Solute transport > carrier-mediated transport > CIC-type anion transporter activities
Solanum tuberosum, MapMan bin assignment (Mercator4 v7, UniTato)

Identifier: 24.2.15
Parent bin: Solute transport > carrier-mediated transport
Child terms with annotated genes: Solute transport > carrier-mediated transport > CIC-type anion transporter activities > anion channel / anion:proton antiporter *(CLCa/b/c) (6); Solute transport > carrier-mediated transport > CIC-type anion transporter activities > voltage-gated anion channel *(CLCe/f) (6)

Solute transport > carrier-mediated transport > CIC-type anion transporter activities > anion channel / anion:proton antiporter *(CLCa/b/c) (6):
Soltu.DM.01G042120, Soltu.DM.02G010790, Soltu.DM.02G034130, Soltu.DM.07G003060, Soltu.DM.09G024130, Soltu.DM.10G011510

Solute transport > carrier-mediated transport > CIC-type anion transporter activities > voltage-gated anion channel *(CLCe/f) (6):
Soltu.DM.01G052010 Sotub01g049720 Soltu.DM.01G052040 Soltu.DM.07G028040 Soltu.DM.01G052030 Soltu.DM.10G000800
